EMBL GEMs Chitinophaga arvensicola DSM 3695: Cell Envelope Biosynthesis
Organism: Chitinophaga arvensicola DSM 3695
112 reactions and 47 genes.
The model file names no subsystems; reactions are grouped by the subsystem or pathway that their identifiers have in BiGG, VMH, KEGG or MetaCyc, so a group may be only a fragment of its pathway.

1. 3-oxoacyl-[acyl-carrier-protein] reductase (n-C4:0) (3OAR40), EC 1.1.1.100
   Acetoacetyl-ACP + H+ + NADPH ⇌ (3R)-3-Hydroxyacyl-[acyl-carrier protein] + NADP+  (cytosol)
   Genes: WP_089890155.1 or WP_089895826.1 or WP_089899485.1 or WP_089900184.1 or WP_089902608.1

2. 3-hydroxyacyl-[acyl-carrier-protein] dehydratase (n-C4:0) (3HAD40), EC 4.2.1.58
   (3R)-3-Hydroxyacyl-[acyl-carrier protein] → But-2-enoyl-[acyl-carrier protein] + H2O  (cytosol)
   Genes: WP_089896161.1

3. Enoyl-[acyl-carrier-protein] reductase (NADH) (n-C4:0) (EAR40x), EC 2.3.1.-
   But-2-enoyl-[acyl-carrier protein] + H+ + NADH → Butyryl-ACP (n-C4:0ACP) + NAD+  (cytosol)
   Genes: WP_089892174.1 or WP_089893210.1

4. 3-oxoacyl-[acyl-carrier-protein] synthase (n-C6:0) (3OAS60), EC 2.3.1.86
   Butyryl-ACP (n-C4:0ACP) + H+ + Malonyl-[acyl-carrier protein] → 3-Oxohexanoyl-[acyl-carrier protein] + Acyl carrier protein + CO2  (cytosol)
   Genes: WP_089891801.1 or WP_089892110.1 or WP_089893033.1 or WP_089893279.1 or WP_089897091.1 or WP_089902605.1

5. 3-oxoacyl-[acyl-carrier-protein] reductase (n-C6:0) (3OAR60), EC 2.3.1.86
   3-Oxohexanoyl-[acyl-carrier protein] + H+ + NADPH ⇌ (R)-3-Hydroxyhexanoyl-[acyl-carrier protein] + NADP+  (cytosol)
   Genes: WP_089890155.1 or WP_089895826.1 or WP_089899485.1 or WP_089900184.1 or WP_089902608.1

6. 3-hydroxyacyl-[acyl-carrier-protein] dehydratase (n-C6:0) (3HAD60), EC 4.2.1.59
   (R)-3-Hydroxyhexanoyl-[acyl-carrier protein] → H2O + Trans-Hex-2-enoyl-[acyl-carrier protein]  (cytosol)
   Genes: WP_089896161.1

7. Enoyl-[acyl-carrier-protein] reductase (NADH) (n-C6:0) (EAR60x), EC 2.3.1.-
   H+ + NADH + Trans-Hex-2-enoyl-[acyl-carrier protein] → Hexanoyl-ACP (n-C6:0ACP) + NAD+  (cytosol)
   Genes: WP_089892174.1 or WP_089893210.1

8. 3-oxoacyl-[acyl-carrier-protein] synthase (n-C8:0) (3OAS80), EC 2.3.1.86
   H+ + Hexanoyl-ACP (n-C6:0ACP) + Malonyl-[acyl-carrier protein] → 3-Oxooctanoyl-[acyl-carrier protein] + Acyl carrier protein + CO2  (cytosol)
   Genes: WP_089891801.1 or WP_089892110.1 or WP_089893033.1 or WP_089893279.1 or WP_089897091.1 or WP_089902605.1

9. 3-oxoacyl-[acyl-carrier-protein] reductase (n-C8:0) (3OAR80), EC 2.3.1.86
   3-Oxooctanoyl-[acyl-carrier protein] + H+ + NADPH ⇌ (R)-3-Hydroxyoctanoyl-[acyl-carrier protein] + NADP+  (cytosol)
   Genes: WP_089890155.1 or WP_089895826.1 or WP_089899485.1 or WP_089900184.1 or WP_089902608.1

10. 3-hydroxyacyl-[acyl-carrier-protein] dehydratase (n-C8:0) (3HAD80), EC 4.2.1.59
   (R)-3-Hydroxyoctanoyl-[acyl-carrier protein] → H2O + Trans-Oct-2-enoyl-[acyl-carrier protein]  (cytosol)
   Genes: WP_089896161.1

11. Enoyl-[acyl-carrier-protein] reductase (NADH) (n-C8:0) (EAR80x), EC 2.3.1.-
   H+ + NADH + Trans-Oct-2-enoyl-[acyl-carrier protein] → NAD+ + Octanoyl-ACP (n-C8:0ACP)  (cytosol)
   Genes: WP_089892174.1 or WP_089893210.1

12. 3-oxoacyl-[acyl-carrier-protein] synthase (n-C10:0) (3OAS100), EC 2.3.1.86
   H+ + Malonyl-[acyl-carrier protein] + Octanoyl-ACP (n-C8:0ACP) → 3-Oxodecanoyl-[acyl-carrier protein] + Acyl carrier protein + CO2  (cytosol)
   Genes: WP_089891801.1 or WP_089892110.1 or WP_089893033.1 or WP_089893279.1 or WP_089897091.1 or WP_089902605.1

13. 3-oxoacyl-[acyl-carrier-protein] reductase (n-C10:0) (3OAR100), EC 2.3.1.86
   3-Oxodecanoyl-[acyl-carrier protein] + H+ + NADPH ⇌ (R)-3-Hydroxydecanoyl-[acyl-carrier protein] + NADP+  (cytosol)
   Genes: WP_089890155.1 or WP_089895826.1 or WP_089899485.1 or WP_089900184.1 or WP_089902608.1

14. 3-hydroxyacyl-[acyl-carrier-protein] dehydratase (n-C10:0) (3HAD100), EC 4.2.1.59
   (R)-3-Hydroxydecanoyl-[acyl-carrier protein] → H2O + Trans-Dec-2-enoyl-[acyl-carrier protein]  (cytosol)
   Genes: WP_089896161.1

15. Enoyl-[acyl-carrier-protein] reductase (NADH) (n-C10:0) (EAR100x), EC 2.3.1.-
   H+ + NADH + Trans-Dec-2-enoyl-[acyl-carrier protein] → Decanoyl-ACP (n-C10:0ACP) + NAD+  (cytosol)
   Genes: WP_089892174.1 or WP_089893210.1

16. 3-oxoacyl-[acyl-carrier-protein] synthase (n-C12:0) (3OAS120), EC 2.3.1.86
   Decanoyl-ACP (n-C10:0ACP) + H+ + Malonyl-[acyl-carrier protein] → 3-Oxododecanoyl-[acyl-carrier protein] + Acyl carrier protein + CO2  (cytosol)
   Genes: WP_089891801.1 or WP_089892110.1 or WP_089893033.1 or WP_089893279.1 or WP_089897091.1 or WP_089902605.1

17. 3-oxoacyl-[acyl-carrier-protein] reductase (n-C12:0) (3OAR120), EC 2.3.1.86
   3-Oxododecanoyl-[acyl-carrier protein] + H+ + NADPH ⇌ (R)-3-Hydroxydodecanoyl-[acyl-carrier protein] + NADP+  (cytosol)
   Genes: WP_089890155.1 or WP_089895826.1 or WP_089899485.1 or WP_089900184.1 or WP_089902608.1

18. 3-hydroxyacyl-[acyl-carrier-protein] dehydratase (n-C12:0) (3HAD120), EC 4.2.1.59
   (R)-3-Hydroxydodecanoyl-[acyl-carrier protein] → H2O + Trans-Dodec-2-enoyl-[acyl-carrier protein]  (cytosol)
   Genes: WP_089896161.1

19. Enoyl-[acyl-carrier-protein] reductase (NADH) (n-C12:0) (EAR120x), EC 2.3.1.-
   H+ + NADH + Trans-Dodec-2-enoyl-[acyl-carrier protein] → Dodecanoyl-ACP (n-C12:0ACP) + NAD+  (cytosol)
   Genes: WP_089892174.1 or WP_089893210.1

20. 3-oxoacyl-[acyl-carrier-protein] synthase (n-C14:0) (3OAS140), EC 2.3.1.86
   Dodecanoyl-ACP (n-C12:0ACP) + H+ + Malonyl-[acyl-carrier protein] → 3-Oxotetradecanoyl-[acyl-carrier protein] + Acyl carrier protein + CO2  (cytosol)
   Genes: WP_089891801.1 or WP_089892110.1 or WP_089893033.1 or WP_089893279.1 or WP_089897091.1 or WP_089902605.1

21. 3-oxoacyl-[acyl-carrier-protein] reductase (n-C14:0) (3OAR140), EC 2.3.1.86
   3-Oxotetradecanoyl-[acyl-carrier protein] + H+ + NADPH ⇌ (R)-3-Hydroxytetradecanoyl-[acyl-carrier protein] + NADP+  (cytosol)
   Genes: WP_089890155.1 or WP_089895826.1 or WP_089899485.1 or WP_089900184.1 or WP_089902608.1

22. 3-hydroxyacyl-[acyl-carrier-protein] dehydratase (n-C14:0) (3HAD140), EC 4.2.1.59
   (R)-3-Hydroxytetradecanoyl-[acyl-carrier protein] → H2O + Trans-Tetradec-2-enoyl-[acyl-carrier protein]  (cytosol)
   Genes: WP_089896161.1

23. Enoyl-[acyl-carrier-protein] reductase (NADH) (n-C14:0) (EAR140x), EC 2.3.1.-
   H+ + NADH + Trans-Tetradec-2-enoyl-[acyl-carrier protein] → Myristoyl-ACP (n-C14:0ACP) + NAD+  (cytosol)
   Genes: WP_089892174.1 or WP_089893210.1

24. 3-oxoacyl-[acyl-carrier-protein] synthase (n-C16:0) (3OAS160), EC 2.3.1.86
   H+ + Malonyl-[acyl-carrier protein] + Myristoyl-ACP (n-C14:0ACP) → 3-Oxohexadecanoyl-[acyl-carrier protein] + Acyl carrier protein + CO2  (cytosol)
   Genes: WP_089891801.1 or WP_089892110.1 or WP_089893033.1 or WP_089893279.1 or WP_089897091.1 or WP_089902605.1

25. 3-oxoacyl-[acyl-carrier-protein] reductase (n-C16:0) (3OAR160), EC 2.3.1.86
   3-Oxohexadecanoyl-[acyl-carrier protein] + H+ + NADPH ⇌ R-3-hydroxypalmitoyl-[acyl-carrier protein] + NADP+  (cytosol)
   Genes: WP_089890155.1 or WP_089895826.1 or WP_089899485.1 or WP_089900184.1 or WP_089902608.1

26. 3-hydroxyacyl-[acyl-carrier-protein] dehydratase (n-C16:0) (3HAD160), EC 4.2.1.59
   R-3-hydroxypalmitoyl-[acyl-carrier protein] → H2O + Trans-Hexadec-2-enoyl-[acyl-carrier protein]  (cytosol)
   Genes: WP_089896161.1

27. Enoyl-[acyl-carrier-protein] reductase (NADH) (n-C16:0) (EAR160x), EC 1.3.1.9
   H+ + NADH + Trans-Hexadec-2-enoyl-[acyl-carrier protein] → NAD+ + Palmitoyl-ACP (n-C16:0ACP)  (cytosol)
   Genes: WP_089892174.1 or WP_089893210.1

28. 3-oxoacyl-[acyl-carrier-protein] synthase (n-C18:0) (3OAS180), EC 2.3.1.41
   H+ + Malonyl-[acyl-carrier protein] + Palmitoyl-ACP (n-C16:0ACP) → 3-Oxooctadecanoyl-[acyl-carrier protein] + Acyl carrier protein + CO2  (cytosol)
   Genes: WP_089891801.1 or WP_089892110.1 or WP_089893033.1 or WP_089893279.1 or WP_089897091.1 or WP_089902605.1

29. 3-oxoacyl-[acyl-carrier-protein] reductase (n-C18:0) (3OAR180), EC 1.1.1.100
   3-Oxooctadecanoyl-[acyl-carrier protein] + H+ + NADPH ⇌ (R)-3-Hydroxyoctadecanoyl-[acyl-carrier protein] + NADP+  (cytosol)
   Genes: WP_089890155.1 or WP_089895826.1 or WP_089899485.1 or WP_089900184.1 or WP_089902608.1

30. 3-hydroxyacyl-[acyl-carrier-protein] dehydratase (n-C18:0) (3HAD180), EC 4.2.1.61
   (R)-3-Hydroxyoctadecanoyl-[acyl-carrier protein] → H2O + Trans-octadec-2-enoyl-[acyl-carrier protein]  (cytosol)
   Genes: WP_089896161.1

31. Enoyl-[acyl-carrier-protein] reductase (NADH) (n-C18:0) (EAR180x), EC 1.3.1.9
   H+ + NADH + Trans-octadec-2-enoyl-[acyl-carrier protein] → NAD+ + Octadecanoyl-ACP (n-C18:0ACP)  (cytosol)
   Genes: WP_089892174.1 or WP_089893210.1

32. Enoyl-[acyl-carrier-protein] reductase (NADPH) (n-C18:0) (EAR180y), EC 1.3.1.10
   H+ + NADPH + Trans-octadec-2-enoyl-[acyl-carrier protein] → NADP+ + Octadecanoyl-ACP (n-C18:0ACP)  (cytosol)
   Genes: WP_089893210.1

33. Acyl-[acyl-carrier-protein] synthetase (n-C14:0) (AACPS1), EC 6.2.1.20
   Acyl carrier protein + ATP + Tetradecanoate (n-C14:0) → AMP + Myristoyl-ACP (n-C14:0ACP) + Diphosphate  (cytosol)

34. Fatty-acyl-ACP hydrolase (FA140ACPHi), EC 3.1.2.14
   H2O + Myristoyl-ACP (n-C14:0ACP) → Acyl carrier protein + H+ + Tetradecanoate (n-C14:0)  (cytosol)
   Genes: WP_089891449.1

35. Acyl-[acyl-carrier-protein] synthetase  (n-C14:1) (AACPS2), EC 6.2.1.20
   Acyl carrier protein + ATP + Tetradecenoate (n-C14:1) → AMP + Diphosphate + Cis-tetradec-7-enoyl-[acyl-carrier protein] (n-C14:1)  (cytosol)

36. 3-oxoacyl-[acyl-carrier-protein] synthase (n-C16:1) (3OAS161), EC 2.3.1.41
   H+ + Malonyl-[acyl-carrier protein] + Cis-tetradec-7-enoyl-[acyl-carrier protein] (n-C14:1) → 3-oxo-cis-palm-9-eoyl-[acyl-carrier protein] + Acyl carrier protein + CO2  (cytosol)
   Genes: WP_089892110.1 or WP_089893033.1 or WP_089893279.1 or WP_089897091.1 or WP_089902605.1

37. 3-oxoacyl-[acyl-carrier-protein] reductase (n-C16:1) (3OAR161), EC 1.1.1.100
   3-oxo-cis-palm-9-eoyl-[acyl-carrier protein] + H+ + NADPH → (R)-3-hydroxy-cis-palm-9-eoyl-[acyl-carrier protein] + NADP+  (cytosol)
   Genes: WP_089890155.1 or WP_089895826.1 or WP_089899485.1 or WP_089900184.1 or WP_089902608.1

38. 3-hydroxyacyl-[acyl-carrier-protein] dehydratase (n-C16:1) (3HAD161), EC 4.2.1.61
   (R)-3-hydroxy-cis-palm-9-eoyl-[acyl-carrier protein] → H2O + Trans-3-cis-9-palmitoleoyl-[acyl-carrier protein]  (cytosol)
   Genes: WP_089896161.1

39. Enoyl-[acyl-carrier-protein] reductase (NADH) (n-C16:1) (EAR161x), EC 1.3.1.9
   H+ + NADH + Trans-3-cis-9-palmitoleoyl-[acyl-carrier protein] → Cis-hexadec-9-enoyl-[acyl-carrier protein] (n-C16:1) + NAD+  (cytosol)
   Genes: WP_089892174.1 or WP_089893210.1

40. 3-oxoacyl-[acyl-carrier-protein] synthase (n-C18:1) (3OAS181), EC 2.3.1.179
   H+ + Cis-hexadec-9-enoyl-[acyl-carrier protein] (n-C16:1) + Malonyl-[acyl-carrier protein] → 3-oxo-cis-vacc-11-enoyl-[acyl-carrier protein] + Acyl carrier protein + CO2  (cytosol)
   Genes: WP_089891801.1 or WP_089892110.1 or WP_089893033.1 or WP_089893279.1 or WP_089897091.1 or WP_089902605.1

41. 3-oxoacyl-[acyl-carrier-protein] reductase (n-C18:1) (3OAR181), EC 1.1.1.100
   3-oxo-cis-vacc-11-enoyl-[acyl-carrier protein] + H+ + NADPH → (R)-3-hydroxy-cis-vacc-11-enoyl-[acyl-carrier protein] + NADP+  (cytosol)
   Genes: WP_089890155.1 or WP_089895826.1 or WP_089899485.1 or WP_089900184.1 or WP_089902608.1

42. 3-hydroxyacyl-[acyl-carrier-protein] dehydratase (n-C18:1) (3HAD181), EC 4.2.1.61
   (R)-3-hydroxy-cis-vacc-11-enoyl-[acyl-carrier protein] → H2O + Trans-3-cis-11-vacceoyl-[acyl-carrier protein]  (cytosol)
   Genes: WP_089896161.1

43. Enoyl-[acyl-carrier-protein] reductase (NADH) (n-C18:1) (EAR181x), EC 1.3.1.9
   H+ + NADH + Trans-3-cis-11-vacceoyl-[acyl-carrier protein] → NAD+ + Cis-octadec-11-enoyl-[acyl-carrier protein] (n-C18:1)  (cytosol)
   Genes: WP_089892174.1 or WP_089893210.1

44. Enoyl-[acyl-carrier-protein] reductase (NADPH) (n-C18:1) (EAR181y), EC 1.3.1.10
   H+ + NADPH + Trans-3-cis-11-vacceoyl-[acyl-carrier protein] → NADP+ + Cis-octadec-11-enoyl-[acyl-carrier protein] (n-C18:1)  (cytosol)
   Genes: WP_089893210.1

45. Acyl-[acyl-carrier-protein] synthetase  (n-C16:1) (AACPS4)
   Acyl carrier protein + ATP + Hexadecenoate (n-C16:1) → AMP + Cis-hexadec-9-enoyl-[acyl-carrier protein] (n-C16:1) + Diphosphate  (cytosol)

46. Fatty-acyl-ACP hydrolase (FA161ACPHi), EC 3.1.2.14
   H2O + Cis-hexadec-9-enoyl-[acyl-carrier protein] (n-C16:1) → Acyl carrier protein + H+ + Hexadecenoate (n-C16:1)  (cytosol)
   Genes: WP_089891449.1

47. Acyl-[acyl-carrier-protein] synthetase  (n-C12:0) (AACPS7), EC 6.2.1.
   Acyl carrier protein + ATP + Dodecanoate (n-C12:0) → AMP + Dodecanoyl-ACP (n-C12:0ACP) + Diphosphate  (cytosol)

48. Acyl-[acyl-carrier-protein] synthetase  (n-C10:0) (AACPS8), EC 6.2.1.20
   Acyl carrier protein + ATP + Decanoate (n-C10:0) → AMP + Decanoyl-ACP (n-C10:0ACP) + Diphosphate  (cytosol)

49. Fatty-acyl-ACP hydrolase (FA100ACPHi), EC 3.1.2.21
   Decanoyl-ACP (n-C10:0ACP) + H2O → Acyl carrier protein + Decanoate (n-C10:0) + H+  (cytosol)
   Genes: WP_089891449.1

50. Acyl-[acyl-carrier-protein] synthetase  (n-C8:0) (AACPS9), EC 6.2.1.
   Acyl carrier protein + ATP + Octanoate (n-C8:0) → AMP + Octanoyl-ACP (n-C8:0ACP) + Diphosphate  (cytosol)

51. Fatty-acyl-ACP hydrolase (FA80ACPHi), EC 3.1.2.21
   H2O + Octanoyl-ACP (n-C8:0ACP) → Acyl carrier protein + H+ + Octanoate (n-C8:0)  (cytosol)
   Genes: WP_089891449.1

52. Enoyl-[acyl-carrier-protein] reductase (NADPH) (n-C16:1) (EAR161y), EC 1.3.1.10
   H+ + NADPH + Trans-3-cis-9-palmitoleoyl-[acyl-carrier protein] → Cis-hexadec-9-enoyl-[acyl-carrier protein] (n-C16:1) + NADP+  (cytosol)
   Genes: WP_089893210.1

53. Fatty-acyl-ACP hydrolase (FA141ACPHi), EC 3.1.2.14
   H2O + Cis-tetradec-7-enoyl-[acyl-carrier protein] (n-C14:1) → Acyl carrier protein + H+ + Tetradecenoate (n-C14:1)  (cytosol)
   Genes: WP_089891449.1

54. Fatty-acyl-ACP hydrolase (FA160ACPHi), EC 3.1.2.14
   H2O + Palmitoyl-ACP (n-C16:0ACP) → Acyl carrier protein + H+ + Hexadecanoate (n-C16:0)  (cytosol)
   Genes: WP_089891449.1

55. Enoyl-[acyl-carrier-protein] reductase (NADPH) (n-C16:0) (EAR160y), EC 1.3.1.10
   H+ + NADPH + Trans-Hexadec-2-enoyl-[acyl-carrier protein] → NADP+ + Palmitoyl-ACP (n-C16:0ACP)  (cytosol)
   Genes: WP_089893210.1

56. Enoyl-[acyl-carrier-protein] reductase (NADPH) (n-C14:0) (EAR140y), EC 2.3.1.86
   H+ + NADPH + Trans-Tetradec-2-enoyl-[acyl-carrier protein] → Myristoyl-ACP (n-C14:0ACP) + NADP+  (cytosol)
   Genes: WP_089893210.1

57. Enoyl-[acyl-carrier-protein] reductase (NADPH) (n-C12:0) (EAR120y), EC 2.3.1.86
   H+ + NADPH + Trans-Dodec-2-enoyl-[acyl-carrier protein] → Dodecanoyl-ACP (n-C12:0ACP) + NADP+  (cytosol)
   Genes: WP_089893210.1

58. Enoyl-[acyl-carrier-protein] reductase (NADPH) (n-C10:0) (EAR100y), EC 2.3.1.86
   H+ + NADPH + Trans-Dec-2-enoyl-[acyl-carrier protein] → Decanoyl-ACP (n-C10:0ACP) + NADP+  (cytosol)
   Genes: WP_089893210.1

59. Trans-2-decenoyl-ACP isomerase (T2DECAI)
   Trans-Dec-2-enoyl-[acyl-carrier protein] ⇌ Cis-dec-3-enoyl-[acyl-carrier protein] (n-C10:1)  (cytosol)
   Genes: WP_089896161.1

60. 3-oxoacyl-[acyl-carrier-protein] synthase (n-C12:1) (3OAS121), EC 2.3.1.41
   Cis-dec-3-enoyl-[acyl-carrier protein] (n-C10:1) + H+ + Malonyl-[acyl-carrier protein] → 3-oxo-cis-dodec-5-enoyl-[acyl-carrier protein] + Acyl carrier protein + CO2  (cytosol)
   Genes: WP_089892110.1 or WP_089893033.1 or WP_089893279.1 or WP_089897091.1 or WP_089902605.1

61. 3-oxoacyl-[acyl-carrier-protein] reductase (n-C12:1) (3OAR121), EC 1.1.1.100
   3-oxo-cis-dodec-5-enoyl-[acyl-carrier protein] + H+ + NADPH → (R)-3-hydroxy-cis-dodec-5-enoyl-[acyl-carrier protein] + NADP+  (cytosol)
   Genes: WP_089890155.1 or WP_089895826.1 or WP_089899485.1 or WP_089900184.1 or WP_089902608.1

62. 3-hydroxyacyl-[acyl-carrier-protein] dehydratase (n-C12:1) (3HAD121), EC 4.2.1.61
   (R)-3-hydroxy-cis-dodec-5-enoyl-[acyl-carrier protein] → H2O + Trans-3-cis-5-dodecenoyl-[acyl-carrier protein]  (cytosol)
   Genes: WP_089896161.1

63. Enoyl-[acyl-carrier-protein] reductase (NADH) (n-C12:1) (EAR121x), EC 1.3.1.9
   H+ + NADH + Trans-3-cis-5-dodecenoyl-[acyl-carrier protein] → Cis-dodec-5-enoyl-[acyl-carrier protein] (n-C12:1) + NAD+  (cytosol)
   Genes: WP_089892174.1 or WP_089893210.1

64. 3-oxoacyl-[acyl-carrier-protein] synthase (n-C14:1) (3OAS141), EC 2.3.1.41
   Cis-dodec-5-enoyl-[acyl-carrier protein] (n-C12:1) + H+ + Malonyl-[acyl-carrier protein] → 3-oxo-cis-myristol-7-eoyl-[acyl-carrier protein] + Acyl carrier protein + CO2  (cytosol)
   Genes: WP_089892110.1 or WP_089893033.1 or WP_089893279.1 or WP_089897091.1 or WP_089902605.1

65. 3-oxoacyl-[acyl-carrier-protein] reductase (n-C14:1) (3OAR141), EC 1.1.1.100
   3-oxo-cis-myristol-7-eoyl-[acyl-carrier protein] + H+ + NADPH → (R)-3-hydroxy-cis-myristol-7-eoyl-[acyl-carrier protein] + NADP+  (cytosol)
   Genes: WP_089890155.1 or WP_089895826.1 or WP_089899485.1 or WP_089900184.1 or WP_089902608.1

66. 3-hydroxyacyl-[acyl-carrier-protein] dehydratase (n-C14:1) (3HAD141), EC 4.2.1.61
   (R)-3-hydroxy-cis-myristol-7-eoyl-[acyl-carrier protein] → H2O + Trans-3-cis-7-myristoleoyl-[acyl-carrier protein]  (cytosol)
   Genes: WP_089896161.1

67. Enoyl-[acyl-carrier-protein] reductase (NADH) (n-C14:1) (EAR141x), EC 1.3.1.9
   H+ + NADH + Trans-3-cis-7-myristoleoyl-[acyl-carrier protein] → NAD+ + Cis-tetradec-7-enoyl-[acyl-carrier protein] (n-C14:1)  (cytosol)
   Genes: WP_089892174.1 or WP_089893210.1

68. Enoyl-[acyl-carrier-protein] reductase (NADPH) (n-C14:1) (EAR141y), EC 1.3.1.10
   H+ + NADPH + Trans-3-cis-7-myristoleoyl-[acyl-carrier protein] → NADP+ + Cis-tetradec-7-enoyl-[acyl-carrier protein] (n-C14:1)  (cytosol)
   Genes: WP_089893210.1

69. Enoyl-[acyl-carrier-protein] reductase (NADPH) (n-C12:1) (EAR121y), EC 1.3.1.10
   H+ + NADPH + Trans-3-cis-5-dodecenoyl-[acyl-carrier protein] → Cis-dodec-5-enoyl-[acyl-carrier protein] (n-C12:1) + NADP+  (cytosol)
   Genes: WP_089893210.1

70. Enoyl-[acyl-carrier-protein] reductase (NADPH) (n-C8:0) (EAR80y), EC 2.3.1.86
   H+ + NADPH + Trans-Oct-2-enoyl-[acyl-carrier protein] → NADP+ + Octanoyl-ACP (n-C8:0ACP)  (cytosol)
   Genes: WP_089893210.1

71. Enoyl-[acyl-carrier-protein] reductase (NADPH) (n-C6:0) (EAR60y), EC 2.3.1.86
   H+ + NADPH + Trans-Hex-2-enoyl-[acyl-carrier protein] → Hexanoyl-ACP (n-C6:0ACP) + NADP+  (cytosol)
   Genes: WP_089893210.1

72. Enoyl-[acyl-carrier-protein] reductase (NADPH) (n-C4:0) (EAR40y), EC 2.3.1.86
   But-2-enoyl-[acyl-carrier protein] + H+ + NADPH → Butyryl-ACP (n-C4:0ACP) + NADP+  (cytosol)
   Genes: WP_089893210.1

73. D-alanine-D-alanine ligase (reversible) (ALAALAr), EC 6.3.2.4
   2 D-Alanine + ATP ⇌ ADP + D-Alanyl-D-alanine + H+ + Phosphate  (cytosol)
   Genes: WP_089895248.1

74. UDP-N-acetylmuramoyl-L-alanyl-D-glutamyl-meso-2,6-diaminopimeloyl-D-alanyl-D-alanine synthetase (UGMDDS), EC 6.3.2.10
   D-Alanyl-D-alanine + ATP + UDP-N-acetylmuramoyl-L-alanyl-D-gamma-glutamyl-meso-2,6-diaminopimelate → ADP + H+ + Phosphate + UDP-N-acetylmuramoyl-L-alanyl-D-glutamyl-meso-2,6-diaminopimeloyl-D-alanyl-D-alanine  (cytosol)
   Genes: WP_089891945.1

75. Phospho-N-acetylmuramoyl-pentapeptide-transferase (meso-2,6-diaminopimelate) (PAPPT3), EC 2.7.8.13
   Undecaprenyl phosphate + UDP-N-acetylmuramoyl-L-alanyl-D-glutamyl-meso-2,6-diaminopimeloyl-D-alanyl-D-alanine → Undecaprenyl-diphospho-N-acetylmuramoyl-L-alanyl-D-glutamyl-meso-2,6-diaminopimeloyl-D-alanyl-D-alanine + UMP  (cytosol)
   Genes: WP_089892961.1

76. UDP-N-acetylglucosamine-N-acetylmuramyl-(pentapeptide)pyrophosphoryl-undecaprenol N-acetylglucosamine transferase (UAGPT3), EC 2.4.1.227
   UDP-N-acetyl-D-glucosamine + Undecaprenyl-diphospho-N-acetylmuramoyl-L-alanyl-D-glutamyl-meso-2,6-diaminopimeloyl-D-alanyl-D-alanine → H+ + Undecaprenyl-diphospho-N-acetylmuramoyl-(N-acetylglucosamine)-L-ala-D-glu-meso-2,6-diaminopimeloyl-D-ala-D-ala + UDP  (cytosol)
   Genes: WP_089892953.1

77. Ethanolamine ammonia-lyase (ETHAAL), EC 4.3.1.7
   Ethanolamine → Acetaldehyde + Ammonium  (cytosol)

78. Fatty-acid-CoA thioesterase (tetradecanoate) (FACOAE140), EC 3.1.2.2
   H2O + Tetradecanoyl-CoA (n-C14:0CoA) → CoA + H+ + Tetradecanoate (n-C14:0)  (cytosol)
   Genes: WP_089893755.1

79. Fatty-acid-CoA thioesterase (hexadecanoate) (FACOAE160), EC 3.1.2.22
   H2O + Palmitoyl-CoA (n-C16:0CoA) → CoA + H+ + Hexadecanoate (n-C16:0)  (cytosol)
   Genes: WP_089893755.1

80. Fatty-acid-CoA ligase (dodecanoate transport via vectoral Co-A coupling) (FACOAL120t2pp)
   ATP [cytosol] + CoA [cytosol] + Dodecanoate (n-C12:0) [periplasm] + H+ [periplasm] → AMP [cytosol] + Dodecanoyl-CoA (n-C12:0CoA) [cytosol] + H+ [cytosol] + Diphosphate [cytosol]

81. Fatty-acid-CoA ligase (tetradecenoate transport via vectoral Co-A coupling) (FACOAL141t2pp)
   ATP [cytosol] + CoA [cytosol] + H+ [periplasm] + Tetradecenoate (n-C14:1) [periplasm] → AMP [cytosol] + H+ [cytosol] + Diphosphate [cytosol] + Tetradecenoyl-CoA (n-C14:1CoA) [cytosol]

82. Fatty-acid-CoA ligase (hexadecenoate transport via vectoral Co-A coupling) (FACOAL161t2pp)
   ATP [cytosol] + CoA [cytosol] + H+ [periplasm] + Hexadecenoate (n-C16:1) [periplasm] → AMP [cytosol] + H+ [cytosol] + Hexadecenoyl-CoA (n-C16:1CoA) [cytosol] + Diphosphate [cytosol]

83. Fatty-acid-CoA thioesterase (hexadecenoate) (FACOAE161)
   H2O + Hexadecenoyl-CoA (n-C16:1CoA) → CoA + H+ + Hexadecenoate (n-C16:1)  (cytosol)
   Genes: WP_089893755.1

84. Fatty-acid-CoA ligase (octadecanoate transport via vectoral Co-A coupling) (FACOAL180t2pp)
   ATP [cytosol] + CoA [cytosol] + H+ [periplasm] + Octadecanoate (n-C18:0) [periplasm] → AMP [cytosol] + H+ [cytosol] + Diphosphate [cytosol] + Stearoyl-CoA (n-C18:0CoA) [cytosol]

85. Fatty-acid-CoA ligase (octadecenoate transport via vectoral Co-A coupling) (FACOAL181t2pp)
   ATP [cytosol] + CoA [cytosol] + H+ [periplasm] + Octadecenoate (n-C18:1) [periplasm] → AMP [cytosol] + H+ [cytosol] + Octadecenoyl-CoA (n-C18:1CoA) [cytosol] + Diphosphate [cytosol]

86. Glucosamine-1-phosphate N-acetyltransferase (G1PACT), EC 2.3.1.157
   Acetyl-CoA + D-Glucosamine 1-phosphate → N-Acetyl-D-glucosamine 1-phosphate + CoA + H+  (cytosol)
   Genes: WP_089892171.1

87. UDP-N-acetylglucosamine diphosphorylase (UAGDP), EC 2.7.7.23
   N-Acetyl-D-glucosamine 1-phosphate + H+ + UTP → Diphosphate + UDP-N-acetyl-D-glucosamine  (cytosol)
   Genes: WP_089892171.1

88. UDP-N-acetylglucosamine 1-carboxyvinyltransferase (UAGCVT), EC 2.5.1.7
   Phosphoenolpyruvate + UDP-N-acetyl-D-glucosamine → Phosphate + UDP-N-acetyl-3-O-(1-carboxyvinyl)-D-glucosamine  (cytosol)
   Genes: WP_089889786.1

89. UDP-N-acetylenolpyruvoylglucosamine reductase (UAPGR), EC 1.3.1.98
   H+ + NADPH + UDP-N-acetyl-3-O-(1-carboxyvinyl)-D-glucosamine → NADP+ + UDP-N-acetylmuramate  (cytosol)
   Genes: WP_089893867.1

90. UDP-N-acetylmuramoyl-L-alanine synthetase (UAMAS), EC 6.3.2.8
   L-Alanine + ATP + UDP-N-acetylmuramate → ADP + H+ + Phosphate + UDP-N-acetylmuramoyl-L-alanine  (cytosol)
   Genes: WP_089892950.1 or WP_089894841.1

91. UDP-N-acetylmuramoyl-L-alanyl-D-glutamate synthetase (UAMAGS), EC 6.3.2.9
   ATP + D-Glutamate + UDP-N-acetylmuramoyl-L-alanine → ADP + H+ + Phosphate + UDP-N-acetylmuramoyl-L-alanyl-D-glutamate  (cytosol)
   Genes: WP_089892959.1

92. UDP-N-acetylmuramoyl-L-alanyl-D-glutamyl-meso-2,6-diaminopimelate synthetase (UAAGDS), EC 6.3.2.13
   Meso-2,6-Diaminoheptanedioate + ATP + UDP-N-acetylmuramoyl-L-alanyl-D-glutamate → ADP + H+ + Phosphate + UDP-N-acetylmuramoyl-L-alanyl-D-gamma-glutamyl-meso-2,6-diaminopimelate  (cytosol)
   Genes: WP_089892963.1

93. Alpha-D-glucose cytidylyltransferase (G1PCTYT), EC 2.7.7.33
   CTP + D-Glucose 1-phosphate + H+ ⇌ Diphosphate + CDP-glucose  (cytosol)

94. CDP glucose 4 6 dehydratase (CDPGLC46DH), EC 4.2.1.45
   CDP-glucose → H2O + CDP-4-dehydro-6-deoxy-D-glucose  (cytosol)

95. CDP 4 dehydro 6 deoxyglucose reductase (CDP4D6DGLCRx)
   H+ + NADH + CDP-4-dehydro-6-deoxy-D-glucose → H2O + NAD+ + CDP-4-dehydro-3-6-dideoxy-D-glucose  (cytosol)

96. CDP abequose synthase (CDPABEQS)
   H+ + NADH + CDP-4-dehydro-3-6-dideoxy-D-glucose → NAD+ + CDP-abequose  (cytosol)

97. Glucose-1-phosphate thymidylyltransferase (G1PTT), EC 2.7.7.24
   DTTP + D-Glucose 1-phosphate + H+ → DTDPglucose + Diphosphate  (cytosol)
   Genes: WP_089896803.1

98. DTDPglucose 4,6-dehydratase (TDPGDH), EC 4.2.1.46
   DTDPglucose → DTDP-4-dehydro-6-deoxy-D-glucose + H2O  (cytosol)
   Genes: WP_089889628.1 or WP_089890643.1 or WP_089897593.1 or WP_089903479.1 or WP_089904176.1

99. DTDP-4-dehydrorhamnose 3,5-epimerase (TDPDRE), EC 5.1.3.13
   DTDP-4-dehydro-6-deoxy-D-glucose → DTDP-4-dehydro-6-deoxy-L-mannose  (cytosol)
   Genes: WP_089903480.1

100. DTDP-4-dehydrorhamnose reductase (TDPDRR), EC 1.1.1.133
   DTDP-4-dehydro-6-deoxy-L-mannose + H+ + NADPH → DTDP-L-rhamnose + NADP+  (cytosol)
   Genes: WP_089894808.1 or WP_089903483.1

101. UTP-glucose-1-phosphate uridylyltransferase (irreversible) (GALUi), EC 2.7.7.9
   D-Glucose 1-phosphate + H+ + UTP → Diphosphate + UDPglucose  (cytosol)
   Genes: WP_089892171.1

102. UDPglucose 6-dehydrogenase (UDPGD), EC 1.1.1.22
   H2O + 2 NAD+ + UDPglucose → 3 H+ + 2 NADH + UDP-D-glucuronate  (cytosol)
   Genes: WP_089901850.1

103. Glutamine-fructose-6-phosphate transaminase (GF6PTA), EC 2.6.1.16
   D-Fructose 6-phosphate + L-Glutamine → D-Glucosamine 6-phosphate + L-Glutamate  (cytosol)
   Genes: WP_089894097.1

104. Phosphoglucosamine mutase (PGAMT), EC 5.4.2.10
   D-Glucosamine 1-phosphate ⇌ D-Glucosamine 6-phosphate  (cytosol)

105. Glutamate racemase (GLUR), EC 5.1.1.3
   D-Glutamate ⇌ L-Glutamate  (cytosol)
   Genes: WP_089902296.1

106. Myo-inositol 1-phosphatase (MI1PP), EC 3.1.3.25
   H2O + 1D-myo-Inositol 1-phosphate → Myo-Inositol + Phosphate  (cytosol)
   Genes: WP_089889748.1

107. O-antigen Acetyl-Transferase (OACT)
   Acetyl-CoA + Undecaprenyl diphosphate galactose-rhamnose-mannose-abequose → CoA + Undecaprenyl diphosphate galactose-rhamnose-mannose-abequose-acetyl  (cytosol)

108. Undecaprenyl-diphosphatase (UDCPDP)
   H2O + Undecaprenyl diphosphate → H+ + Phosphate + Undecaprenyl phosphate  (cytosol)
   Genes: WP_089889093.1 or WP_089902620.1

109. Undecaprenyl phosphate 4-amino-4-deoxy L-arabinose synthase (UPLA4NT)
   Undecaprenyl phosphate + Uridine 5''-diphospho-{beta}-4-deoxy-4-amino-L-arabinose → Undecaprenyl phosphate-4-amino-4-deoxy-L-arabinose + UDP  (cytosol)
   Genes: WP_089896049.1

110. Undecaprenyl-diphosphatase (periplasm) (UDCPDPex)
   H2O + Undecaprenyl diphosphate → H+ + Phosphate + Undecaprenyl phosphate  (extracellular space)
   Genes: WP_089889093.1

111. GDP-mannose phyrophosphatase (GDPMNP), EC 3.6.1.21
   GDP-D-mannose + H2O → GMP + 2 H+ + D-Mannose 1-phosphate  (cytosol)
   Genes: WP_089895464.1

112. Mannose-1-phosphate guanylyltransferase (GDP) (MAN1PT2), EC 2.7.7.22
   GDP + H+ + D-Mannose 1-phosphate → GDP-D-mannose + Phosphate  (cytosol)
   Genes: WP_089890440.1 or WP_089896044.1 or WP_089901855.1

Genes: WP_089896161.1, WP_089890155.1, WP_089895826.1, WP_089899485.1, WP_089900184.1, WP_089902608.1, WP_089891801.1, WP_089892110.1, WP_089893033.1, WP_089893279.1, WP_089897091.1, WP_089902605.1, WP_089895248.1, WP_089892174.1, WP_089893210.1, WP_089891449.1, WP_089893755.1, WP_089892171.1, WP_089896803.1, WP_089895464.1, WP_089894097.1, WP_089902296.1, WP_089890440.1, WP_089896044.1, WP_089901855.1, WP_089889748.1, WP_089892961.1, WP_089903480.1, WP_089894808.1, WP_089903483.1, WP_089889628.1, WP_089890643.1, WP_089897593.1, WP_089903479.1, WP_089904176.1, WP_089892963.1, WP_089889786.1, WP_089892953.1, WP_089892959.1, WP_089892950.1, WP_089894841.1, WP_089893867.1, WP_089889093.1, WP_089902620.1, WP_089901850.1, WP_089891945.1, WP_089896049.1